# Arginine and proline metabolism - Marinobacter adhaerens
KEGG pathway mad00330
Organism: Marinobacter adhaerens (Prokaryotes > Bacteria > other Gammaproteobacteria > Marinobacter)
The steps and any description are KEGG's general ones. This genome's genes are matched to them by orthology.
Class: Metabolism > Amino acid metabolism

## Arginine succinyltransferase pathway, arginine => glutamate (module M00879, complete in this genome)
1) L-Arginine => N2-Succinyl-L-arginine. Succinyl-CoA + L-Arginine <=> CoA + N2-Succinyl-L-arginine (R00832, EC 2.3.1.109). Catalysed by arginine N-succinyltransferase: aruG (HP15_3040), HP15_3041, HP15_2640.
2) N2-Succinyl-L-arginine => N2-Succinyl-L-ornithine. N2-Succinyl-L-arginine + 2 H2O <=> N2-Succinyl-L-ornithine + CO2 + 2 Ammonia (R04189, EC 3.5.3.23). Catalysed by succinylarginine dihydrolase: astB (HP15_3038).
3) N2-Succinyl-L-ornithine => N-Succinyl-L-glutamate 5-semialdehyde. N2-Succinyl-L-ornithine + 2-Oxoglutarate <=> N-Succinyl-L-glutamate 5-semialdehyde + L-Glutamate (R04217, EC 2.6.1.81). Catalysed by succinylornithine aminotransferase: HP15_3042.
4) N-Succinyl-L-glutamate 5-semialdehyde => N-Succinyl-L-glutamate. N-Succinyl-L-glutamate 5-semialdehyde + NAD+ + H2O <=> N-Succinyl-L-glutamate + NADH + H+ (R05049, EC 1.2.1.71). Catalysed by succinylglutamic semialdehyde dehydrogenase: astD (HP15_3039).
5) N-Succinyl-L-glutamate => L-Glutamate. N-Succinyl-L-glutamate + H2O <=> L-Glutamate + Succinate (R00411, EC 3.5.1.96). Catalysed by succinylglutamate desuccinylase: HP15_3034.

## Proline biosynthesis, glutamate => proline (module M00015, complete in this genome)
1) L-Glutamate => L-Glutamyl 5-phosphate. ATP + L-Glutamate <=> ADP + L-Glutamyl 5-phosphate (R00239, EC 2.7.2.11). Catalysed by glutamate 5-kinase: HP15_508.
2) L-Glutamyl 5-phosphate => L-Glutamate 5-semialdehyde. L-Glutamate 5-semialdehyde + Orthophosphate + NADP+ <=> L-Glutamyl 5-phosphate + NADPH + H+ (R03313, EC 1.2.1.41). Catalysed by glutamate-5-semialdehyde dehydrogenase: proA (HP15_601).
3) L-Glutamate 5-semialdehyde <=> (S)-1-Pyrroline-5-carboxylate. L-Glutamate 5-semialdehyde <=> (S)-1-Pyrroline-5-carboxylate + H2O (R03314). Non-enzymatic.
4) (S)-1-Pyrroline-5-carboxylate <=> L-Proline. L-Proline + NADP+ <=> (S)-1-Pyrroline-5-carboxylate + NADPH + H+ (R01251, EC 1.5.1.2). Catalysed by pyrroline-5-carboxylate reductase: proC (HP15_287).

## Proline degradation, proline => glutamate (module M00970, complete in this genome)
1) L-Proline => (S)-1-Pyrroline-5-carboxylate. L-Proline + Quinone <=> (S)-1-Pyrroline-5-carboxylate + Hydroquinone (R01253, EC 1.5.5.2). Catalysed by RHH-type transcriptional regulator, proline utilization regulon repressor / proline dehydrogenase / delta 1-pyrroline-5-carboxylate dehydrogenase: HP15_2688.
2) (S)-1-Pyrroline-5-carboxylate <=> L-Glutamate 5-semialdehyde. L-Glutamate 5-semialdehyde <=> (S)-1-Pyrroline-5-carboxylate + H2O (R03314). Non-enzymatic.
3) L-Glutamate 5-semialdehyde => L-Glutamate. L-Glutamate 5-semialdehyde + NADP+ + H2O <=> L-Glutamate + NADPH + H+ (R13148, EC 1.2.1.88). Catalysed by RHH-type transcriptional regulator, proline utilization regulon repressor / proline dehydrogenase / delta 1-pyrroline-5-carboxylate dehydrogenase: HP15_2688.

## Polyamine biosynthesis, arginine => agmatine => putrescine => spermidine (module M00133, partly present)
1) L-Arginine => Agmatine. L-Arginine <=> Agmatine + CO2 (R00566, EC 4.1.1.19). Catalysed by arginine decarboxylase: speA (HP15_272).
2) Agmatine => Putrescine. Reaction R01157. No gene is listed for this step.
3) New starting compound: S-Adenosyl-L-methionine => S-Adenosylmethioninamine. S-Adenosyl-L-methionine + H+ <=> S-Adenosylmethioninamine + CO2 (R00178, EC 4.1.1.50). Catalysed by S-adenosylmethionine decarboxylase: speD (HP15_3309).
4) S-Adenosylmethioninamine + Putrescine => Spermidine. S-Adenosylmethioninamine + Putrescine <=> 5'-Methylthioadenosine + Spermidine (R01920, EC 2.5.1.16). Catalysed by spermidine synthase: speE (HP15_273), HP15_3837.

## GABA biosynthesis, prokaryotes, putrescine => GABA (module M00136, partly present)
1) Putrescine => gamma-L-Glutamylputrescine. Reaction R07414. No gene is listed for this step.
2) gamma-L-Glutamylputrescine => gamma-Glutamyl-gamma-aminobutyraldehyde. gamma-L-Glutamylputrescine + H2O + Oxygen <=> gamma-Glutamyl-gamma-aminobutyraldehyde + Ammonia + Hydrogen peroxide (R07415, EC 1.4.3.-). Catalysed by gamma-glutamylputrescine oxidase: HP15_944.
3) gamma-Glutamyl-gamma-aminobutyraldehyde => 4-(L-gamma-Glutamylamino)butanoate. gamma-Glutamyl-gamma-aminobutyraldehyde + NAD+ + H2O <=> 4-(L-gamma-Glutamylamino)butanoate + NADH + H+ (R07417, EC 1.2.1.99). Catalysed by 4-(gamma-glutamylamino)butanal dehydrogenase: HP15_943. Alternatively: gamma-Glutamyl-gamma-aminobutyraldehyde + NADP+ + H2O <=> 4-(L-gamma-Glutamylamino)butanoate + NADPH + H+ (R07418, EC 1.2.1.99). Catalysed by 4-(gamma-glutamylamino)butanal dehydrogenase: HP15_943.
4) 4-(L-gamma-Glutamylamino)butanoate => 4-Aminobutanoate. Reaction R07419. No gene is listed for this step.

## Further reactions
- N4-Acetylaminobutanal => 4-Acetamidobutanoate. N4-Acetylaminobutanal + NAD+ + H2O <=> 4-Acetamidobutanoate + NADH + H+ (R05050, EC 1.2.1.3). Catalysed by aldehyde dehydrogenase (NAD+): HP15_3945.
- (S)-1-Pyrroline-5-carboxylate <=> L-Proline. L-Proline + NAD+ <=> (S)-1-Pyrroline-5-carboxylate + NADH + H+ (R01248, EC 1.5.1.2). Catalysed by pyrroline-5-carboxylate reductase: proC.
- L-Ornithine => Putrescine. L-Ornithine <=> Putrescine + CO2 (R00670, EC 4.1.1.17). Catalysed by ornithine decarboxylase: ldc (HP15_3785).
- 4-Guanidinobutanamide => 4-Guanidinobutanoate. 4-Guanidinobutanamide + H2O <=> 4-Guanidinobutanoate + Ammonia (R03180, EC 3.5.1.4). Catalysed by amidase: HP15_2343, nylA (HP15_1023), HP15_3893, HP15_3653.
- N-Carbamoylputrescine => Putrescine. N-Carbamoylputrescine + H2O <=> Putrescine + CO2 + Ammonia (R01152, EC 3.5.1.53). Catalysed by N-carbamoylputrescine amidase: HP15_2074.
- 4-Aminobutyraldehyde => 4-Aminobutanoate. 4-Aminobutyraldehyde + NADP+ + H2O <=> 4-Aminobutanoate + NADPH + H+ (R01986, EC 1.2.1.3). Catalysed by aldehyde dehydrogenase (NAD+): HP15_3945.
- 4-Aminobutyraldehyde => 4-Aminobutanoate. 4-Aminobutyraldehyde + NAD+ + H2O <=> 4-Aminobutanoate + NADH + H+ (R02549, EC 1.2.1.3). Catalysed by aldehyde dehydrogenase (NAD+): HP15_3945.
- Creatinine => N-Methylhydantoin. Creatinine + H2O <=> N-Methylhydantoin + Ammonia (R02922, EC 3.5.4.21). Catalysed by cytosine/creatinine deaminase: HP15_2772.
- N-Methylhydantoin <=> N-Carbamoylsarcosine. ATP + N-Methylhydantoin + 2 H2O <=> ADP + Orthophosphate + N-Carbamoylsarcosine (R03187, EC 3.5.2.14). Catalysed by N-methylhydantoinase A: hyuA (HP15_2603); N-methylhydantoinase B: hyuB (HP15_2602).
- L-Glutamate 5-semialdehyde => L-Glutamate. L-Glutamate 5-semialdehyde + NAD+ + H2O <=> L-Glutamate + NADH + H+ (R00245, EC 1.2.1.88). Catalysed by RHH-type transcriptional regulator, proline utilization regulon repressor / proline dehydrogenase / delta 1-pyrroline-5-carboxylate dehydrogenase: HP15_2688.
- (S)-1-Pyrroline-5-carboxylate => L-Glutamate. (S)-1-Pyrroline-5-carboxylate + NAD+ + 2 H2O <=> L-Glutamate + NADH + H+ (R00707, EC 1.2.1.88). Catalysed by RHH-type transcriptional regulator, proline utilization regulon repressor / proline dehydrogenase / delta 1-pyrroline-5-carboxylate dehydrogenase: HP15_2688.
- L-1-Pyrroline-3-hydroxy-5-carboxylate => Hydroxyproline. Hydroxyproline + NAD+ <=> L-1-Pyrroline-3-hydroxy-5-carboxylate + NADH + H+ (R03291, EC 1.5.1.2). Catalysed by pyrroline-5-carboxylate reductase: proC.
- L-1-Pyrroline-3-hydroxy-5-carboxylate => Hydroxyproline. Hydroxyproline + NADP+ <=> L-1-Pyrroline-3-hydroxy-5-carboxylate + NADPH + H+ (R03293, EC 1.5.1.2). Catalysed by pyrroline-5-carboxylate reductase: proC.
- L-4-Hydroxyglutamate semialdehyde => L-erythro-4-Hydroxyglutamate. L-erythro-4-Hydroxyglutamate + NADH + H+ <=> L-4-Hydroxyglutamate semialdehyde + NAD+ + H2O (R05051, EC 1.2.1.88). Catalysed by RHH-type transcriptional regulator, proline utilization regulon repressor / proline dehydrogenase / delta 1-pyrroline-5-carboxylate dehydrogenase: HP15_2688.
- L-erythro-4-Hydroxyglutamate => (4R)-4-Hydroxy-2-oxoglutarate. L-erythro-4-Hydroxyglutamate + 2-Oxoglutarate <=> (4R)-4-Hydroxy-2-oxoglutarate + L-Glutamate (R05052, EC 2.6.1.1). Catalysed by aspartate aminotransferase: aatA (HP15_1371), aspC (HP15_3271); aspartate aminotransferase: HP15_858.
- L-1-Pyrroline-3-hydroxy-5-carboxylate => L-erythro-4-Hydroxyglutamate. L-1-Pyrroline-3-hydroxy-5-carboxylate + NAD+ + 2 H2O <=> L-erythro-4-Hydroxyglutamate + NADH + H+ (R04444, EC 1.2.1.88). Catalysed by RHH-type transcriptional regulator, proline utilization regulon repressor / proline dehydrogenase / delta 1-pyrroline-5-carboxylate dehydrogenase: HP15_2688.
- L-1-Pyrroline-3-hydroxy-5-carboxylate => L-erythro-4-Hydroxyglutamate. L-1-Pyrroline-3-hydroxy-5-carboxylate + NADP+ + 2 H2O <=> L-erythro-4-Hydroxyglutamate + NADPH + H+ (R04445, EC 1.2.1.88). Catalysed by RHH-type transcriptional regulator, proline utilization regulon repressor / proline dehydrogenase / delta 1-pyrroline-5-carboxylate dehydrogenase: HP15_2688.
- Peptide => L-Proline. Peptide + H2O <=> L-Proline + Peptide (R00135, EC 3.4.11.5). Catalysed by proline iminopeptidase: HP15_430.
- trans-3-Hydroxy-L-proline => 1-Pyrroline-2-carboxylate. trans-3-Hydroxy-L-proline <=> 1-Pyrroline-2-carboxylate + H2O (R04374, EC 4.2.1.77). Catalysed by trans-L-3-hydroxyproline dehydratase: pa45-A (HP15_922).

## Modules complete in this genome
- Proline biosynthesis, glutamate => proline (M00015)
- Arginine succinyltransferase pathway, arginine => glutamate (M00879)
- Proline degradation, proline => glutamate (M00970)
